Ubiquinone biosynthesis in Pseudomonas pohangensis

Class: Cofactor biosynthesis. Proteins placed by automatic annotation (unreviewed entries).

Member: chorismate lyase (EC 4.1.3.40). Genes: ubiC (SAMN05216296_3446, A0A1H2I2D6)
  chorismate = 4-hydroxybenzoate + pyruvate [RHEA:16505]
Member: 4-hydroxybenzoate polyprenyltransferase (EC 2.5.1.39). Genes: ubiA (SAMN05216296_3445, A0A1H2I3D2)
  all-trans-octaprenyl diphosphate + 4-hydroxybenzoate = 4-hydroxy-3-(all-trans-octaprenyl)benzoate + diphosphate [RHEA:27782]
Member: 2-methoxy-6-polyprenyl-1,4-benzoquinol methylase (EC 2.1.1.201); demethylmenaquinone methyltransferase (EC 2.1.1.163). Genes: ubiE (SAMN05216296_2919, A0A1H2HD13)
  a 2-methoxy-6-(all-trans-polyprenyl)benzene-1,4-diol + S-adenosyl-L-methionine = a 5-methoxy-2-methyl-3-(all-trans-polyprenyl)benzene-1,4-diol + S-adenosyl-L-homocysteine + H(+) [RHEA:28286]
  a 2-demethylmenaquinol + S-adenosyl-L-methionine = a menaquinol + S-adenosyl-L-homocysteine + H(+) [RHEA:42640]
Member: 4-hydroxy-3-polyprenylbenzoate decarboxylase (EC 4.1.1.98). Genes: ubiD (SAMN05216296_3162, A0A1H2HPB3)
  a 4-hydroxy-3-(all-trans-polyprenyl)benzoate + H(+) = a 2-(all-trans-polyprenyl)phenol + CO2 [RHEA:41680]
Member: 3-demethylubiquinol 3-O-methyltransferase (EC 2.1.1.64); 2-polyprenyl-6-hydroxyphenol methylase (EC 2.1.1.222). Genes: ubiG (SAMN05216296_2143, A0A1H2G9S8)
  a 3-demethylubiquinol + S-adenosyl-L-methionine = a ubiquinol + S-adenosyl-L-homocysteine + H(+) [RHEA:44380]
  a 3-(all-trans-polyprenyl)benzene-1,2-diol + S-adenosyl-L-methionine = a 2-methoxy-6-(all-trans-polyprenyl)phenol + S-adenosyl-L-homocysteine + H(+) [RHEA:31411]
Member: 3-demethoxyubiquinol 3-hydroxylase (EC 1.14.99.60). Genes: coq7 (SAMN05216296_0153, A0A1H2DXY6)
  a 5-methoxy-2-methyl-3-(all-trans-polyprenyl)benzene-1,4-diol + AH2 + O2 = a 3-demethylubiquinol + A + H2O [RHEA:50908]
Other members. Genes: ubiJ (SAMN05216296_2920, A0A1H2HD37), ubiB (SAMN05216296_2921, A0A1H2HDE8), SAMN05216296_3151 (A0A1H2HNT7), SAMN05216296_3150 (A0A1H2HNU4), ubiK (SAMN05216296_3488, A0A1H2I4F9), ubiV (SAMN05216296_3508, A0A1H2I4U4), ubiU (SAMN05216296_3507, A0A1H2I4Z9), ubiT (SAMN05216296_3509, A0A1H2I5K4)
